Organism: Methylophaga nitratireducenticrescens. Proteins placed by automatic annotation (unreviewed entries).

Sub-pathway: protoheme from protoporphyrin-IX
Step 1 of 1: protoporphyrin ferrochelatase (EC 4.98.1.1); coproporphyrin ferrochelatase (EC 4.99.1.9). Genes: hemH (Q7A_824, I1XH00)
  heme b + 2 H(+) = protoporphyrin IX + Fe(2+) [RHEA:22584]
  Fe-coproporphyrin III + 2 H(+) = coproporphyrin III + Fe(2+) [RHEA:49572]

Not placed at a step:
Other members. Genes: Q7A_158 (I1XF48)

Pathway: protoheme biosynthesis (porphyrin-containing compound metabolism) in Methylophaga nitratireducenticrescens.
